Organism: Geobacter pickeringii. Proteins placed by automatic annotation (unreviewed entries).

Other members. Genes: lspA (GPICK_02080, A0A0B5BBI9)

Pathway: lipoprotein biosynthesis (signal peptide cleavage) (protein modification) in Geobacter pickeringii.
